UMP biosynthesis via de novo pathway in Loxodonta africana

Class: Pyrimidine metabolism. Proteins placed by automatic annotation (unreviewed entries).

Sub-pathway: (S)-dihydroorotate from bicarbonate
Step 2 of 3: aspartate carbamoyltransferase (EC 2.1.3.2); carbamoyl-phosphate synthase (glutamine-hydrolyzing) (EC 6.3.5.5); dihydroorotase (EC 3.5.2.3); carbamoyl-phosphate synthase (ammonia) (EC 6.3.4.16); glutaminase (EC 3.5.1.2). Genes: ENSLAFG00000012259.4 (G3T932)
  carbamoyl phosphate + L-aspartate = N-carbamoyl-L-aspartate + phosphate + H(+) [RHEA:20013]
  hydrogencarbonate + L-glutamine + 2 ATP + H2O = carbamoyl phosphate + L-glutamate + 2 ADP + phosphate + 2 H(+) [RHEA:18633]
  (S)-dihydroorotate + H2O = N-carbamoyl-L-aspartate + H(+) [RHEA:24296]
  hydrogencarbonate + NH4(+) + 2 ATP = carbamoyl phosphate + 2 ADP + phosphate + 2 H(+) [RHEA:18029]
  L-glutamine + H2O = L-glutamate + NH4(+) [RHEA:15889]

Sub-pathway: orotate from (S)-dihydroorotate (quinone route)
Step 1 of 1: dihydroorotate dehydrogenase (quinone) (EC 1.3.5.2). Genes: DHODH (G3TGU4)
  (S)-dihydroorotate + a quinone = orotate + a quinol [RHEA:30187]

Sub-pathway: UMP from orotate
Step 2 of 2: orotidine-5'-phosphate decarboxylase (EC 4.1.1.23); orotate phosphoribosyltransferase (EC 2.4.2.10). Genes: ENSLAFG00000005146.2 (G3SVN2)
  orotidine 5'-phosphate + H(+) = UMP + CO2 [RHEA:11596]
  orotidine 5'-phosphate + diphosphate = orotate + 5-phospho-alpha-D-ribose 1-diphosphate [RHEA:10380]
